Central Metabolism in Pedobacter agri PB92
Subsystem of EMBL GEMs Pedobacter agri PB92, a genome-scale metabolic model of Pedobacter agri PB92. It holds 6 reactions and 11 genes.
The model file names no subsystems; reactions are grouped by the subsystem or pathway that their identifiers have in BiGG, VMH, KEGG or MetaCyc, so a group may be only a fragment of its pathway.

- FAD + Glycerol 3-phosphate → Dihydroxyacetone phosphate + FADH2 in the cytosol. Glycerol-3-phosphate dehydrogenase (FAD) (EC 1.1.99.5), encoded by WP_010600886.1.
- H+ + NADPH + Succinic semialdehyde ⇌ Gamma-hydroxybutyrate + NADP+ in the cytosol. Gamma-hydroxybutyrate dehydrogenase (NADPH) (EC 1.1.1.-, 1.1.1.), encoded by OQZ29_RS15100 [WP_010600911_1].
- Butanoyl-CoA ⇌ Isobutyryl-CoA in the cytosol. Isobutyryl-CoA mutase (EC 5.4.99.13), encoded by OQZ29_RS07885 [WP_010600553_1] and OQZ29_RS19190 [WP_010601382_1].
- Myo-Inositol + NAD+ → H+ + NADH + 2-Inosose in the cytosol. Inositol 2-dehydrogenase (EC 1.1.1.18), encoded by OQZ29_RS04635 [WP_010599405_1] or OQZ29_RS10080 [WP_010602380_1] or OQZ29_RS10315 [WP_010603118_1].
- Acetoacetate + Succinyl-CoA → Acetoacetyl-CoA + Succinate in the cytosol. 3-oxoacid CoA-transferase (Succinyl-CoA: acetoacetate) (EC 2.8.3.5), encoded by OQZ29_RS16060 [WP_010601875_1].
- Menaquinone 8 [cytosol] + Succinate [cytosol] + 2 H+ [periplasm] → Fumarate [cytosol] + 2 H+ [cytosol] + Menaquinol 8 [cytosol]. Fumarate reductase / succinate dehydrogenase (irreversible) (periplasmic, membrane potential dissipating), encoded by OQZ29_RS13090 [WP_010599639_1] and OQZ29_RS13095 [WP_010599640_1] and OQZ29_RS13100 [WP_029204080_1].